Organism: Eptatretus burgeri. Proteins placed by automatic annotation (unreviewed entries).

Sub-pathway: myo-inositol from D-glucose 6-phosphate
Step 1 of 2: inositol-3-phosphate synthase (EC 5.5.1.4). Genes: ENSEBUG00000005416.1 (A0A8C4Q103)
  D-glucose 6-phosphate = 1D-myo-inositol 3-phosphate [RHEA:10716]
Step 2 of 2: inositol-phosphate phosphatase (EC 3.1.3.25). Genes: ENSEBUG00000003532.1 (A0A8C4NDE3), ENSEBUG00000012891.1 (A0A8C4QX34)
  a myo-inositol phosphate + H2O = myo-inositol + phosphate [RHEA:24056]

Pathway: myo-inositol biosynthesis (polyol metabolism) in Eptatretus burgeri.
